Organism: Microvirga mediterraneensis. Proteins placed by automatic annotation (unreviewed entries).

Other members. Genes: H0S73_06430 (A0A838BJH8), H0S73_06365 (A0A838BKB9), H0S73_12695 (A0A838BPN7)

Pathway: osmoregulated periplasmic glucan (OPG) biosynthesis (glycan metabolism) in Microvirga mediterraneensis.
